Pantothenate and CoA biosynthesis - Theileria annulata
KEGG pathway tan00770
Organism: Theileria annulata (Eukaryotes > Protists > Alveolates > Apicomplexans)
Genes are placed on KEGG's reference pathway by orthology. The organism may not use every step.
Class: Metabolism > Metabolism of cofactors and vitamins

## Coenzyme A biosynthesis, pantothenate => CoA (module M00120, partly present)
1. Pantothenate => D-4'-Phosphopantothenate. ATP + Pantothenate <=> ADP + D-4'-Phosphopantothenate (R03018, EC 2.7.1.33). Catalysed by type II pantothenate kinase: TA06480, TA08490.
2. D-4'-Phosphopantothenate => (R)-4'-Phosphopantothenoyl-L-cysteine. ATP + D-4'-Phosphopantothenate + L-Cysteine <=> AMP + Diphosphate + (R)-4'-Phosphopantothenoyl-L-cysteine (R04230, EC 6.3.2.51). Catalysed by phosphopantothenate---cysteine ligase (ATP): TA12810.
3. (R)-4'-Phosphopantothenoyl-L-cysteine => Pantetheine 4'-phosphate. (R)-4'-Phosphopantothenoyl-L-cysteine <=> Pantetheine 4'-phosphate + CO2 (R03269, EC 4.1.1.36). Catalysed by phosphopantothenoylcysteine decarboxylase: TA14440.
4. Pantetheine 4'-phosphate <=> Dephospho-CoA. Reaction R03035. No gene is listed for this step.
5. Dephospho-CoA => CoA. Reaction R00130. No gene is listed for this step.

## Further reactions
  Pantetheine => Pantetheine 4'-phosphate. ATP + Pantetheine <=> ADP + Pantetheine 4'-phosphate (R02971, EC 2.7.1.33). Catalysed by type II pantothenate kinase: TA06480, TA08490.
  N-((R)-Pantothenoyl)-L-cysteine => (R)-4'-Phosphopantothenoyl-L-cysteine. ATP + N-((R)-Pantothenoyl)-L-cysteine <=> ADP + (R)-4'-Phosphopantothenoyl-L-cysteine (R04391, EC 2.7.1.33). Catalysed by type II pantothenate kinase: TA06480, TA08490.
